Fatty acid biosynthesis in Jiangella alkaliphila

Class: Lipid metabolism. Proteins placed by automatic annotation (unreviewed entries).

Member: beta-ketoacyl-[acyl-carrier-protein] synthase III (EC 2.3.1.180). Genes: fabH (SAMN04488563_2755, A0A1H2JIT8), fabH (SAMN04488563_3430, A0A1H2K4V6)
  malonyl-[ACP] + acetyl-CoA + H(+) = 3-oxobutanoyl-[ACP] + CO2 + CoA [RHEA:12080]
Member: beta-ketoacyl-[acyl-carrier-protein] synthase I (EC 2.3.1.41); beta-ketoacyl-[acyl-carrier-protein] synthase II (EC 2.3.1.179). Genes: SAMN04488563_3428 (A0A1H2K5S2)
  a fatty acyl-[ACP] + malonyl-[ACP] + H(+) = a 3-oxoacyl-[ACP] + holo-[ACP] + CO2 [RHEA:22836]
  (9Z)-hexadecenoyl-[ACP] + malonyl-[ACP] + H(+) = 3-oxo-(11Z)-octadecenoyl-[ACP] + holo-[ACP] + CO2 [RHEA:55040]
Other members. Genes: SAMN04488563_1466 (A0A1H2I618), acpP (SAMN04488563_3429, A0A1H2K4U6)
